Organism: Marinagarivorans cellulosilyticus GE09, genome GCF_021655555.1 (Gammaproteobacteria); 8 of 16 orthologous groups of one pathway present.

- RpoA, DNA-directed RNA polymerase, alpha subunit/40 kD subunit (COG0202): MARGE09_RS01855 (WP_236985666.1, 329 aa)
- RpoB, DNA-directed RNA polymerase, beta subunit/140 kD subunit (COG0085): MARGE09_RS01695 (WP_236985635.1, 1361 aa)
- RpoC, DNA-directed RNA polymerase, beta' subunit/160 kD subunit (COG0086): MARGE09_RS01700 (WP_236985636.1, 1408 aa)
- RpoD, DNA-directed RNA polymerase, sigma subunit (sigma70/sigma32) (COG0568): MARGE09_RS01155 (WP_236985536.1, 286 aa), MARGE09_RS05755 (WP_236986395.1, 355 aa), MARGE09_RS08245 (WP_236986855.1, 608 aa)
- RpoE, DNA-directed RNA polymerase specialized sigma subunit, sigma24 family (COG1595): MARGE09_RS00705 (WP_236985452.1, 163 aa), MARGE09_RS02925 (WP_236985861.1, 208 aa), MARGE09_RS04100 (WP_236986085.1, 217 aa), MARGE09_RS04305 (WP_236986122.1, 162 aa), MARGE09_RS04700 (WP_236986198.1, 200 aa), MARGE09_RS07195 (WP_236986663.1, 181 aa), MARGE09_RS10460 (WP_236987276.1, 180 aa), MARGE09_RS13765 (WP_236982767.1, 218 aa), MARGE09_RS15445 (WP_236983332.1, 213 aa), MARGE09_RS16280 (WP_236983656.1, 185 aa), MARGE09_RS16810 (WP_236983891.1, 205 aa), MARGE09_RS20300 (WP_236984959.1, 175 aa), MARGE09_RS21190 (WP_236985171.1, 536 aa)
- RpoN, DNA-directed RNA polymerase specialized sigma subunit, sigma54 homolog (COG1508): MARGE09_RS09235 (WP_236987045.1, 508 aa)
- RpoZ, DNA-directed RNA polymerase, subunit K/omega (COG1758): MARGE09_RS03405 (WP_236985953.1, 87 aa)
- FliA, DNA-directed RNA polymerase specialized sigma subunit (COG1191): MARGE09_RS17565 (WP_236984177.1, 237 aa)
Not found in this genome: RpoE (COG3343), RpoEps (COG5503), RpoF (COG1460), RPB5 (COG2012), RPB7 (COG1095), RPB9 (COG1594), RPB11 (COG1761), RPC10 (COG1996)

Pathway or system: RNA polymerase.
